Methylglyoxal degradation in Muntiacus reevesi

Class: Secondary metabolite metabolism. Proteins placed by automatic annotation (unreviewed entries).

Sub-pathway: (R)-lactate from methylglyoxal
Step 1 of 2: lactoylglutathione lyase (EC 4.4.1.5). Genes: FD755_022669 (A0A5N3W198)
  (R)-S-lactoylglutathione = methylglyoxal + glutathione [RHEA:19069]
